ethanol degradation II

Organism: Corchorus capsularis
Source: CcapsularisCyc enzyme list, placed on PMN pathways by enzyme name (computationally predicted pathway/genome database)

Reaction steps:
1. ethanol + NAD+ <=> acetaldehyde + NADH + H+ (EC 1.1.1.1; ALCOHOL-DEHYDROG-RXN)
   enzyme: alcohol dehydrogenase, encoded by CCACVL1_22743, CCACVL1_05977, CCACVL1_02637, CCACVL1_02638, CCACVL1_25988, CCACVL1_10194, CCACVL1_30920, CCACVL1_14704, CCACVL1_13330, CCACVL1_27473, CCACVL1_09389, CCACVL1_07049, CCACVL1_25948, CCACVL1_25950, CCACVL1_25952, CCACVL1_30367, CCACVL1_25968, CCACVL1_02445, CCACVL1_23701
2. acetaldehyde + H2O + NAD+ => acetate + NADH + 2 H+ (EC 1.2.1.3; RXN66-3)
   no enzyme is linked to this step in the database
3. coenzyme A + acetate + ATP <=> acetyl-CoA + diphosphate + AMP (EC 6.2.1.1; ACETATE--COA-LIGASE-RXN)
   enzyme: acetyl-CoA synthetase (AMP-forming), encoded by CCACVL1_27342, CCACVL1_04346, CCACVL1_12660, CCACVL1_23801, CCACVL1_28552, CCACVL1_12657

Genes (25): CCACVL1_22743, CCACVL1_05977, CCACVL1_02637, CCACVL1_02638, CCACVL1_25988, CCACVL1_10194, CCACVL1_30920, CCACVL1_14704, CCACVL1_13330, CCACVL1_27473, CCACVL1_09389, CCACVL1_07049, CCACVL1_25948, CCACVL1_25950, CCACVL1_25952, CCACVL1_30367, CCACVL1_25968, CCACVL1_02445, CCACVL1_23701, CCACVL1_27342, CCACVL1_04346, CCACVL1_12660, CCACVL1_23801, CCACVL1_28552, CCACVL1_12657

Identifier: PWY66-21
Pathway class: Ethanol Degradation
Evidence in the reference record: computational

Summary (from the reference record of this pathway):
Trees, unlike herbaceous and lower plants, seem to have constitutively high levels of alcohol dehydrogenase activity in their leaves. Ethanol, the substrate for this enzyme, has been detected in the xylem sap of poplar [PMID 16666209], and ethanol levels in the transpiration stream may rise after fermentation occurs in flooded roots. Trees may use alcohol dehydrogenase-dependent oxidative ethanol degradation to recover the carbon and energy that are invested in ethanol production [PMID 12231807]. There is good evidence for the existence of this pathway in poplar. First of all, when radiolabeled ethanol is applied to exised leaves, labeled acetate is produced [PMID 12231807]. This could be achieved using alcohol dehydrogenase (depicted in this pathway) or catalase as shown in ethanol degradation IV. Alcohol dehydrogenase activity can be detected in poplar leaves, stems, and roots [PMID 16665586, 16666209], indicating that this version of the pathway is likely to exist. In humans, this ethanol degradation pathway begins with conversion of ethanol to acetaldehyde by cytosolic alcohol dehydrogenase. The resulting acetaldehyde passes into the mitochondrial compartment where it is converted to acetate (by mitochondrial aldehyde dehydrogenase).. Plants have both cytosolic and mitochondrial aldehyde dehydrogenases [PMID 16656475] and it is not clear what subcellular movements of intermediate compounds occur in poplar. Experimental support for the last step in this pathway has also been obtained. Labeled TCA cycle intermediates can be identified during ethanol feeding experiments, which is consistent with the labeled acetate being converted to acetyl-CoA and then fed into primary metabolism [PMID 12231807]. Four distinct human ethanol degradation pathways have been described - three oxidative pathways and one nonoxidative pathway (see MetaCyc). The exact set of ethanol degradation mechanisms present in poplar trees have not yet been determined.
